# Cell wall organisation > cell wall proteins > hydroxyproline-rich glycoprotein activities > extensin activities

Organism: Gossypium hirsutum
Source: MapMan bin assignment (PLAZA 5.0)

Cell wall organisation > cell wall proteins > hydroxyproline-rich glycoprotein activities > extensin activities > LRR-domain extensin (18):
Gohir.A01G018900 Gohir.A01G118000 Gohir.A05G022050 Gohir.A05G407600 Gohir.A07G003950 Gohir.A07G007500 Gohir.A08G237250 Gohir.A13G037200 Gohir.A13G037300 Gohir.D01G017500 Gohir.D01G106366 Gohir.D04G008000 Gohir.D07G004400 Gohir.D08G257850 Gohir.D10G154700 Gohir.D12G026400 Gohir.D13G035500 Gohir.D13G035600

Cell wall organisation > cell wall proteins > hydroxyproline-rich glycoprotein activities > extensin activities > extensin glycosylation (10):
Gohir.A04G117300, Gohir.A06G011300, Gohir.A08G149000, Gohir.A09G032200, Gohir.A12G201400, Gohir.D04G159000, Gohir.D06G008700, Gohir.D08G170000, Gohir.D09G032300, Gohir.D12G204200

Identifier: 21.4.1.3
Parent bin: Cell wall organisation > cell wall proteins > hydroxyproline-rich glycoprotein activities
Child terms with annotated genes: Cell wall organisation > cell wall proteins > hydroxyproline-rich glycoprotein activities > extensin activities > LRR-domain extensin (18); Cell wall organisation > cell wall proteins > hydroxyproline-rich glycoprotein activities > extensin activities > extensin glycosylation (10)
